# J3JS82
Organism: Mus musculus (translated from human by orthology)
Evidence: text mining, prediction, high-throughput screens or automatic expansion of pathway diagrams; not curated as such by hand
Identifier: J3JS82

Text-mined or predicted regulation:
1. Transcription factors without a cited paper, each regulates transcription of J3JS82: Brf2, Nr1h3 [ReMap, DoRothEA confidence D]; E2f1, Foxa1, Gata2, Hnf4a [PAZAR, DoRothEA confidence D]